Pathway: Sulfur relay system - Deinococcus radiodurans
KEGG pathway dra04122
Organism: Deinococcus radiodurans (Prokaryotes > Bacteria > Deinococcota > Deinococcus)
Projected from a reference pathway through KEGG orthologs, so not all of it need apply to this organism.
Class: Genetic Information Processing > Folding, sorting and degradation

Interactions and regulation (reference wiring, genes placed by orthology):
- Key: -> activation, -| inhibition, => induced expression, =| repressed expression, --- binding, -+- dissociation, ..> indirect effect, -/- lost interaction, ... state change.
- DR_0215 [iscS] -> DR_0217 [TST]/DR_2531 [TST]
- DR_2607 [moaX] --- DR_2269 [moeB]
- DR_2607 [moaX] -> DR_2607 [moaX]
- DR_0215 [iscS] -> DR_2269 [moeB]

Genes:
- DR_0215: class V aminotransferase [K04487; EC 2.8.1.7]
- DR_0217: thiosulfate sulfurtransferase [K01011; EC 2.8.1.1, 2.8.1.2]
- DR_2531: thiosulfate sulfurtransferase [K01011; EC 2.8.1.1, 2.8.1.2]
- mnmA (DR_1759): tRNA-specific 2-thiouridylase MnmA [K00566; EC 2.8.1.13]
- moaA (DR_0266): molybdenum cofactor biosynthesis protein A [K03639; EC 4.1.99.22]
- DR_2607: molybdenum cofactor biosynthesis protein D/E [K21142; EC 2.8.1.12]
- DR_2269: molybdopterin biosynthesis MoeB [K21029; EC 2.7.7.80]
- moaC (DR_2571): molybdenum cofactor biosynthesis protein MoaC [K03637; EC 4.6.1.17]
- DR_1292: molybdenum cofactor biosynthesis protein B [K03638; EC 2.7.7.75]
- DR_A0173: hypothetical protein [K03154]
